Organism: Paracoccus solventivorans. Proteins placed by automatic annotation (unreviewed entries).

Member: 3-deoxy-8-phosphooctulonate synthase (EC 2.5.1.55). Genes: kdsA (SAMN05444389_101228, A0A1M7DA56)
  D-arabinose 5-phosphate + phosphoenolpyruvate + H2O = 3-deoxy-alpha-D-manno-2-octulosonate-8-phosphate + phosphate [RHEA:14053]

Pathway: lipopolysaccharide biosynthesis (bacterial outer membrane biogenesis) in Paracoccus solventivorans.
